Organism: Lotus japonicus
Source: MapMan bin assignment (MapMan store resource 543)

Genes assigned to this bin (1):
- lotjagi3g1v0018500

MapMan bin: Vesicle trafficking > multi-pathway trafficking regulation > vesicle tethering > Golgin-mediated tethering > golgin (GC5/TMF)
Identifier: 22.5.2.10.6
Parent bin: Vesicle trafficking > multi-pathway trafficking regulation > vesicle tethering > Golgin-mediated tethering
